EMBL GEMs Candidimonas nitroreducens SC 089: Exchange and demand reactions
Organism: Candidimonas nitroreducens SC 089
209 reactions.

Boundary reactions, extracellular space, both ways: (R)-Propane-1,2-diol; D-Glucose; H2O; 2,3-diaminopropionate; H+; 2-Phosphoglycolate; 3,4-Dihydroxy-trans-cinnamate; L-Leucine; 3 Hydroxyphenylacetic acid; 3-Oxoadipate; L-alanine-D-glutamate-meso-2,6-diaminoheptanedioate; 4-Hydroxybenzaldehyde; 4-Hydroxybenzoate; L-Alanine; Chloride; L-alanine-D-glutamate-meso-2,6-diaminoheptanedioate-D-alanine; L-Arabinose; 4-Aminobutanoate; Acetaldehyde; Acetate; Choline; N-Acetylneuraminate; Phosphate; O-Acetyl-L-serine; R Acetoin; Ammonium; Adenine; Agmatine; L-Malate; D-Alanyl-D-alanine; L-Asparagine; L-Cysteine; D-Alanine; L-Glutamine; Glycine; L-Serine; L-Threonine; L-Arginine; Cys-Gly; Maltose; N-Acetyl-D-glucosamine(anhydrous)N-Acetylmuramic acid; D Arabinose; Fe3+; L-Lysine; Ornithine; L-Aspartate; L-Phenylalanine; Arsenite; Arsenate; Potassium; L-Proline; Methanol; Butanesulfonate; Butanesulfonate; Butyrate (n-C4:0); Benzaldehyde; Benzoate; Calcium; 1,5-Diaminopentane; Choline sulfate; N,N'-diacetylchitobiose; Citrate; Magnesium; Mn2+; Co2+; Zinc; Succinate; Formate; Cold adapted KDO(2)-lipid (A); Oxalate; CO2; L-Carnitine; Cytosine; Crotonobetaine; Cu2+; Cu+; Hydrogen cyanide; Cyanate; O2; D-Cysteine; L-Glutamate; Cytidine; Diacetyl; Decanoate (n-C10:0); Dihydroxyacetone; D-Lactate; Dimethyl sulfide; Dimethyl sulfoxide; D-Galacturonate; Ethanolamine; Ethanesulfonate; Ethanesulfonate; Ethanol; H2; Formaldehyde; Fe2+; Enterochelin; Formamide; D-Fructose; Fumarate; Sn-Glycero-3-phosphocholine; Sn-Glycero-3-phosphoethanolamine; Glycerophosphoglycerol; Sn-Glycero-3-phospho-1-inositol; Glycerophosphoserine; D-Glucose 6-phosphate; D-Galactose; Beta D-Galactose; D Galactarate; D-Galactarate; Reduced glutathione; D-Gluconate; D-Glucuronate; Glycerol 3-phosphate; Glycine betaine; Glycerol 2-phosphate; Glycolate; Glycerol; 4-Amino-4-deoxy-L-arabinose modified core oligosaccharide lipid A (G. metallireducens, variant 1); Hydrogen peroxide; Guanine; Hydrogen sulfide; 3-hydroxycinnamic acid; Hexanesulfonate; L-Histidine; L-Homoserine; 4-Hydroxyphenylacetate; 3-(3-hydroxy-phenyl)propionate; Hypoxanthine; Hexanoate (n-C6:0); Taurine; Isobutyrate; Isocitrate; L-Isoleucine; Indole; Myo-Inositol; Isethionic acid; Isethionate; KDO(2)-lipid IV(A); Lactose; KDO(2)-lipid (A); L-Lactate; D-Malate; Maltoheptaose; D-Mannose; Melibiose; L-Methionine; Molybdate; Undecaprenyl diphosphate; Methanesulfonate.
Boundary reactions, extracellular space, both ways: Nitrous oxide; Nicotinate; NMN; Nicotinamide; Nitrite; Nitrate; Nitric oxide; Undecaprenyl diphosphate galactose-rhamnose-mannose-abequose-acetyl; Octanoate (n-C8:0); Phenylacetaldehyde; Phenylacetic acid; Phenethylamine; (R)-Pantothenate; Propionate (n-C3:0); L-Prolinylglycine; Putrescine; Pyridoxamine; Pyridoxine; Pyruvate; Quinate; Sulfate; L-Tyrosine; L-Valine; Spermidine; Thiocyanate; Urea; D-Ribose; Salmochelin-S4; Shikimate; Sulfite; Sulfur; Sucrose; Sulfoacetate; Sulfoacetate; D-Tagatose; D-tartrate; L-tartrate; Tetrathionate; Thymidine; Trimethylamine; Trimethylamine N-oxide; Toluene; Trehalose; Thiosulfate; Undecaprenyl phosphate; Uracil; Vanillin; Xanthine; Xanthosine; D-Xylose; L-Xylulose.
Boundary reactions, cytosol, leaves the system: 2-Octaprenyl-6-hydroxyphenol; P-Cresol; 4-Hydroxy-benzyl alcohol; 5'-deoxyribose; Bis-molybdopterin guanine dinucleotide; Heme O; Lipoate (protein bound); Siroheme.